# Prupe.3G045300 targets

Organism: Prunus persica
Source: PlantRegMap
Method: promoter scan with the factor's binding motif, no further support

Genes with the motif in their promoter (572):
Prupe.1G000600, Prupe.1G000700, Prupe.1G005800, Prupe.1G005900, Prupe.1G009600, Prupe.1G009800, Prupe.1G010400, Prupe.1G010700, Prupe.1G016100, Prupe.1G019500, Prupe.1G022800, Prupe.1G023700, Prupe.1G026000, Prupe.1G029000, Prupe.1G030600, Prupe.1G051400, Prupe.1G052900, Prupe.1G053000, Prupe.1G054400, Prupe.1G054800, Prupe.1G058000, Prupe.1G058100, Prupe.1G059500, Prupe.1G063500, Prupe.1G067800,
Prupe.1G076700, Prupe.1G078100, Prupe.1G078200, Prupe.1G080500, Prupe.1G080600, Prupe.1G082400, Prupe.1G084800, Prupe.1G101200, Prupe.1G105800, Prupe.1G111200, Prupe.1G122500, Prupe.1G123900, Prupe.1G126000, Prupe.1G130100, Prupe.1G144200, Prupe.1G144300, Prupe.1G162700, Prupe.1G163000, Prupe.1G167600, Prupe.1G168700, Prupe.1G172100, Prupe.1G172800, Prupe.1G184300, Prupe.1G197600, Prupe.1G202600,
Prupe.1G205400, Prupe.1G205600, Prupe.1G207400, Prupe.1G208400, Prupe.1G213700, Prupe.1G223000, Prupe.1G235600, Prupe.1G236700, Prupe.1G240300, Prupe.1G250000, Prupe.1G253800, Prupe.1G254200, Prupe.1G263300, Prupe.1G268100, Prupe.1G269000, Prupe.1G269700, Prupe.1G278800, Prupe.1G279800, Prupe.1G285300, Prupe.1G287000, Prupe.1G287700, Prupe.1G288100, Prupe.1G294500, Prupe.1G295300, Prupe.1G295400,
Prupe.1G300600, Prupe.1G306500, Prupe.1G307900, Prupe.1G310600, Prupe.1G315300, Prupe.1G318800, Prupe.1G329200, Prupe.1G329800, Prupe.1G335400, Prupe.1G339900, Prupe.1G353500, Prupe.1G357700, Prupe.1G359500, Prupe.1G359600, Prupe.1G361900, Prupe.1G364900, Prupe.1G366700, Prupe.1G369500, Prupe.1G374900, Prupe.1G383200, Prupe.1G388900, Prupe.1G390000, Prupe.1G391500, Prupe.1G395600, Prupe.1G400400,
Prupe.1G414500, Prupe.1G417500, Prupe.1G417900, Prupe.1G418400, Prupe.1G428500, Prupe.1G432400, Prupe.1G438200, Prupe.1G446900, Prupe.1G450900, Prupe.1G461600, Prupe.1G469500, Prupe.1G476200, Prupe.1G477200, Prupe.1G477400, Prupe.1G478300, Prupe.1G484700, Prupe.1G493600, Prupe.1G502000, Prupe.1G503900, Prupe.1G504700, Prupe.1G516100, Prupe.1G517800, Prupe.1G528600, Prupe.1G529800, Prupe.1G530700,
Prupe.1G535100, Prupe.1G535400, Prupe.1G548200, Prupe.1G548500, Prupe.1G550900, Prupe.1G551600, Prupe.1G557900, Prupe.1G571900, Prupe.1G575300, Prupe.1G576000, Prupe.1G579300, Prupe.1G581500, Prupe.1G583600, Prupe.2G007900, Prupe.2G009700, Prupe.2G028200, Prupe.2G028600, Prupe.2G036000, Prupe.2G043400, Prupe.2G043800, Prupe.2G057700, Prupe.2G061500, Prupe.2G062500, Prupe.2G063600, Prupe.2G067000,
Prupe.2G068900, Prupe.2G070300, Prupe.2G073200, Prupe.2G074700, Prupe.2G075500, Prupe.2G078600, Prupe.2G079200, Prupe.2G085500, Prupe.2G089300, Prupe.2G094400, Prupe.2G099400, Prupe.2G110600, Prupe.2G111100, Prupe.2G115300, Prupe.2G123700, Prupe.2G149500, Prupe.2G150600, Prupe.2G157100, Prupe.2G172500, Prupe.2G176100, Prupe.2G183700, Prupe.2G197900, Prupe.2G209700, Prupe.2G214200, Prupe.2G218200,
Prupe.2G223300, Prupe.2G240700, Prupe.2G246800, Prupe.2G247900, Prupe.2G253700, Prupe.2G254700, Prupe.2G260900, Prupe.2G265300, Prupe.2G267100, Prupe.2G270900, Prupe.2G271500, Prupe.2G274200, Prupe.2G274900, Prupe.2G282000, Prupe.2G284900, Prupe.2G286100, Prupe.2G286500, Prupe.2G287900, Prupe.2G297900, Prupe.2G317100, Prupe.2G322900, Prupe.2G323000, Prupe.2G325000, Prupe.2G328000, Prupe.3G004500,
Prupe.3G004600, Prupe.3G008800, Prupe.3G011100, Prupe.3G013500, Prupe.3G019200, Prupe.3G022800, Prupe.3G023800, Prupe.3G033200, Prupe.3G034600, Prupe.3G034700, Prupe.3G035800, Prupe.3G035900, Prupe.3G043100, Prupe.3G047100, Prupe.3G050500, Prupe.3G054600, Prupe.3G058100, Prupe.3G060400, Prupe.3G069300, Prupe.3G070200, Prupe.3G078400, Prupe.3G078900, Prupe.3G081900, Prupe.3G089400, Prupe.3G098900,
Prupe.3G099800, Prupe.3G101300, Prupe.3G101600, Prupe.3G102100, Prupe.3G105300, Prupe.3G110700, Prupe.3G111000, Prupe.3G122100, Prupe.3G122200, Prupe.3G129300, Prupe.3G131000, Prupe.3G133200, Prupe.3G136800, Prupe.3G147700, Prupe.3G151800, Prupe.3G152200, Prupe.3G155100, Prupe.3G160500, Prupe.3G160600, Prupe.3G163500, Prupe.3G175500, Prupe.3G177800, Prupe.3G180300, Prupe.3G185200, Prupe.3G186100,
Prupe.3G195500, Prupe.3G207700, Prupe.3G210600, Prupe.3G220900, Prupe.3G232800, Prupe.3G238200, Prupe.3G238900, Prupe.3G240400, Prupe.3G247400, Prupe.3G248000, Prupe.3G258000, Prupe.3G259600, Prupe.3G276200, Prupe.3G291100, Prupe.3G300700, Prupe.3G304100, Prupe.3G304500, Prupe.3G305800, Prupe.4G013700, Prupe.4G017300, Prupe.4G023500, Prupe.4G028700, Prupe.4G053000, Prupe.4G070600, Prupe.4G075000,
Prupe.4G081000, Prupe.4G094400, Prupe.4G102300, Prupe.4G102400, Prupe.4G107200, Prupe.4G107600, Prupe.4G114800, Prupe.4G117400, Prupe.4G126500, Prupe.4G129400, Prupe.4G140400, Prupe.4G145300, Prupe.4G156100, Prupe.4G158100, Prupe.4G160900, Prupe.4G172600, Prupe.4G176400, Prupe.4G184900, Prupe.4G190300, Prupe.4G197400, Prupe.4G199100, Prupe.4G207700, Prupe.4G210000, Prupe.4G218100, Prupe.4G221300,
Prupe.4G227600, Prupe.4G229100, Prupe.4G229200, Prupe.4G235700, Prupe.4G248500, Prupe.4G251400, Prupe.4G252100, Prupe.4G256300, Prupe.4G265700, Prupe.4G266900, Prupe.4G270400, Prupe.4G271000, Prupe.4G278500, Prupe.4G289400, Prupe.5G001600, Prupe.5G006200, Prupe.5G006800, Prupe.5G006900, Prupe.5G019900, Prupe.5G022700, Prupe.5G022800, Prupe.5G023600, Prupe.5G053900, Prupe.5G054800, Prupe.5G055600,
Prupe.5G058600, Prupe.5G063200, Prupe.5G064200, Prupe.5G065400, Prupe.5G073400, Prupe.5G075600, Prupe.5G079300, Prupe.5G081200, Prupe.5G083100, Prupe.5G083300, Prupe.5G085300, Prupe.5G086600, Prupe.5G101000, Prupe.5G123600, Prupe.5G132200, Prupe.5G136300, Prupe.5G137300, Prupe.5G152000, Prupe.5G155300, Prupe.5G168200, Prupe.5G175300, Prupe.5G196100, Prupe.5G202700, Prupe.5G210900, Prupe.5G214700,
Prupe.5G219000, Prupe.5G226300, Prupe.5G227400, Prupe.5G229400, Prupe.5G237800, Prupe.5G243000, Prupe.5G246000, Prupe.5G246300, Prupe.6G005600, Prupe.6G009700, Prupe.6G016300, Prupe.6G019500, Prupe.6G019700, Prupe.6G023100, Prupe.6G047800, Prupe.6G050400, Prupe.6G052000, Prupe.6G061600, Prupe.6G062700, Prupe.6G066800, Prupe.6G068600, Prupe.6G077900, Prupe.6G080500, Prupe.6G092000, Prupe.6G096800,
Prupe.6G098300, Prupe.6G098400, Prupe.6G098800, Prupe.6G104800, Prupe.6G105700, Prupe.6G119600, Prupe.6G120800, Prupe.6G121600, Prupe.6G135000, Prupe.6G140900, Prupe.6G143700, Prupe.6G148900, Prupe.6G149600, Prupe.6G149800, Prupe.6G151800, Prupe.6G153100, Prupe.6G155900, Prupe.6G158400, Prupe.6G164500, Prupe.6G167600, Prupe.6G169100, Prupe.6G171200, Prupe.6G173600, Prupe.6G178900, Prupe.6G181100,
Prupe.6G190400, Prupe.6G193100, Prupe.6G196100, Prupe.6G197700, Prupe.6G197800, Prupe.6G197900, Prupe.6G209100, Prupe.6G211100, Prupe.6G221000, Prupe.6G228000, Prupe.6G230700, Prupe.6G236800, Prupe.6G240800, Prupe.6G242300, Prupe.6G244800, Prupe.6G248200, Prupe.6G259900, Prupe.6G263300, Prupe.6G269000, Prupe.6G291300, Prupe.6G291900, Prupe.6G294700, Prupe.6G298400, Prupe.6G300200, Prupe.6G300300,
Prupe.6G300900, Prupe.6G315100, Prupe.6G320300, Prupe.6G321300, Prupe.6G331300, Prupe.6G334300, Prupe.6G343500, Prupe.6G349000, Prupe.6G351700, Prupe.6G353400, Prupe.6G356000, Prupe.6G357300, Prupe.6G358300, Prupe.6G360100, Prupe.7G003700, Prupe.7G007300, Prupe.7G009600, Prupe.7G013500, Prupe.7G014300, Prupe.7G015600, Prupe.7G021400, Prupe.7G027600, Prupe.7G028000, Prupe.7G034000, Prupe.7G034100,
Prupe.7G041400, Prupe.7G043700, Prupe.7G044600, Prupe.7G054400, Prupe.7G065700, Prupe.7G065900, Prupe.7G069400, Prupe.7G081000, Prupe.7G083200, Prupe.7G085200, Prupe.7G085400, Prupe.7G086600, Prupe.7G086700, Prupe.7G088600, Prupe.7G091300, Prupe.7G094700, Prupe.7G094900, Prupe.7G095400, Prupe.7G095500, Prupe.7G097300, Prupe.7G102300, Prupe.7G103400, Prupe.7G117100, Prupe.7G120600, Prupe.7G126500,
Prupe.7G127800, Prupe.7G132200, Prupe.7G133300, Prupe.7G140900, Prupe.7G141800, Prupe.7G142900, Prupe.7G144900, Prupe.7G145000, Prupe.7G147400, Prupe.7G148000, Prupe.7G150000, Prupe.7G150200, Prupe.7G166100, Prupe.7G167300, Prupe.7G172500, Prupe.7G177900, Prupe.7G178200, Prupe.7G180100, Prupe.7G180200, Prupe.7G180300, Prupe.7G182300, Prupe.7G184400, Prupe.7G185100, Prupe.7G186400, Prupe.7G187000,
Prupe.7G197200, Prupe.7G202300, Prupe.7G202900, Prupe.7G205500, Prupe.7G211000, Prupe.7G219700, Prupe.7G223800, Prupe.7G257300, Prupe.8G006600, Prupe.8G018300, Prupe.8G027000, Prupe.8G033400, Prupe.8G035400, Prupe.8G038900, Prupe.8G041500, Prupe.8G044400, Prupe.8G045700, Prupe.8G066600, Prupe.8G067100, Prupe.8G068600, Prupe.8G072300, Prupe.8G073300, Prupe.8G082600, Prupe.8G084200, Prupe.8G084700,
Prupe.8G090100, Prupe.8G098900, Prupe.8G107900, Prupe.8G109300, Prupe.8G109600, Prupe.8G115300, Prupe.8G116800, Prupe.8G117500, Prupe.8G123200, Prupe.8G124000, Prupe.8G124200, Prupe.8G127100, Prupe.8G136000, Prupe.8G140400, Prupe.8G141500, Prupe.8G152600, Prupe.8G166100, Prupe.8G172400, Prupe.8G184500, Prupe.8G185200, Prupe.8G187500, Prupe.8G197400, Prupe.8G209600, Prupe.8G210200, Prupe.8G211200,
Prupe.8G211400, Prupe.8G212700, Prupe.8G221600, Prupe.8G224200, Prupe.8G228200, Prupe.8G229200, Prupe.8G230400, Prupe.8G232600, Prupe.8G242300, Prupe.8G244400, Prupe.8G244500, Prupe.8G245500, Prupe.8G247100, Prupe.8G251700, Prupe.8G251800, Prupe.8G257700, Prupe.8G263800, Prupe.8G268700, Prupe.8G268900, Prupe.8G271200, Prupe.8G271400, Prupe.I001500
